# Amino acid metabolism > biosynthesis > aspartate family > aspartate-derived amino acids > methionine > L-homocysteine S-methyltransferase activities > methyl-tetrahydrofolate-dependent methionine synthase

Organism: Quercus lobata
Source: MapMan bin assignment (PLAZA 5.0)

Genes assigned to this bin (3):
- LOC115952855 (5-methyltetrahydropteroyltriglutamate--homocysteine methyltransferase)
- QL01p007238
- QL01p007259

Identifier: 4.1.2.2.6.2.1
Parent bin: Amino acid metabolism > biosynthesis > aspartate family > aspartate-derived amino acids > methionine > L-homocysteine S-methyltransferase activities
